Clusters of the STRING functional association network
Organism: Bradyrhizobium yuanmingense
Each line gives the genes, then the name.

SCB15624.1, rpmI, rplT, rplU, rpmA, rpsT, rpmF, rpmB, rpsP, rplS, rpmJ, rpmE, rpsU, rplI, rpsF, efp, rpsB, rpsI, rpmG, rplY, rplL, rplP, rpsH, rplQ -> Structural constituent of ribosome
pqqB, pqqC, pqqD, pqqE, SCB12384.1, SCB12396.1, SCB16636.1, SCB16640.1, SCB16649.1, SCB16655.1, SCB16661.1, SCB24656.1, SCB35271.1, SCB35280.1, SCB41742.1, SCB41746.1, SCB48565.1, SCB48568.1, SCB48572.1, SCB48576.1, SCB48581.1, SCB48584.1, SCB48588.1, SCB48595.1, SCB48600.1, SCB48605.1, SCB48614.1, SCB48619.1, SCB48624.1, SCB48634.1, SCB48637.1, SCB48642.1, SCB48689.1, SCB48693.1, gfa, SCB48721.1 -> Mixed, incl. Methanol metabolic process, and PQQ biosynthesis
pqqB, pqqC, pqqD, pqqE, SCB12384.1, SCB12396.1, SCB24656.1, SCB35271.1, SCB35280.1, SCB41742.1, SCB41746.1, SCB48565.1, SCB48568.1, SCB48572.1, SCB48576.1, SCB48581.1, SCB48584.1, SCB48595.1, SCB48600.1, SCB48605.1, SCB48614.1, SCB48619.1, SCB48624.1, SCB48634.1, SCB48637.1, SCB48642.1, SCB48689.1, SCB48693.1, gfa, SCB48721.1 -> Mixed, incl. Methanol metabolic process, and PQQ biosynthesis
pqqB, pqqC, pqqD, pqqE, SCB12384.1, SCB12396.1, SCB24656.1, SCB35271.1, SCB35280.1, SCB41742.1, SCB41746.1, SCB48565.1, SCB48568.1, SCB48572.1, SCB48576.1, SCB48581.1, SCB48584.1, SCB48595.1, SCB48600.1, SCB48605.1, SCB48614.1, SCB48689.1, SCB48693.1, gfa, SCB48721.1 -> Mixed, incl. Methanol metabolic process, and PQQ biosynthesis
SCB24656.1, SCB35271.1, SCB35280.1, SCB41742.1, SCB41746.1, SCB48565.1, SCB48568.1, SCB48572.1, SCB48576.1, SCB48581.1, SCB48584.1, SCB48595.1, SCB48600.1, SCB48605.1, SCB48614.1, SCB48689.1, SCB48693.1, gfa, SCB48721.1 -> Mixed, incl. Methanol metabolic process, and YVTN beta-propeller repeat
SCB35271.1, SCB35280.1, SCB48565.1, SCB48568.1, SCB48572.1, SCB48576.1, SCB48581.1, SCB48584.1, SCB48595.1, SCB48600.1, SCB48605.1, SCB48614.1 -> Mixed, incl. YVTN beta-propeller repeat, and Protein of unknown function DUF2380
SCB35271.1, SCB35280.1, SCB48595.1, SCB48600.1, SCB48605.1, SCB48614.1 -> Mixed, incl. YVTN beta-propeller repeat, and Polyketide cyclase / dehydrase and lipid transport
SCB15624.1, rpmI, rplT, rplU, rpmA, rpsP, rplS, rplI, rpsF, rpsB, rpsI, rplL, rplP, rpsH, rplQ -> Structural constituent of ribosome
SCB48568.1, SCB48572.1, SCB48576.1, SCB48581.1, SCB48584.1 -> Mixed, incl. YVTN beta-propeller repeat, and ABC-2 type transporter
rplU, rpmA, rpsP, rplS, rpsF, rpsB, rpsI, rplL, rplP, rplQ -> Structural constituent of ribosome
pqqB, pqqC, pqqD, pqqE, SCB12384.1 -> PQQ biosynthesis
rpsP, rplS, rpsF, rpsB, rpsI -> Mixed, incl. Translation protein SH3-like domain superfamily, and Small ribosomal subunit
SCB48619.1, SCB48624.1, SCB48634.1, SCB48637.1, SCB48642.1 -> Mixed, incl. Pentapeptide repeat, and SsuA/THI5-like
SCB16636.1, SCB16640.1, SCB16649.1, SCB16655.1, SCB16661.1 -> Mixed, incl. Fido domain, and 3-beta hydroxysteroid dehydrogenase/isomerase family
SCB11209.1, SCB11218.1, SCB11225.1, SCB11231.1, SCB11240.1, SCB23774.1 -> Mixed, incl. FAD-linked oxidase, C-terminal, and CoA-transferase family III
pdxH, SCB10780.1, SCB30578.1, SCB30586.1, pdxA, SCB30662.1, SCB31411.1, SCB32137.1, pdxJ, SCB39434.1, SCB50138.1, SCB50142.1 -> Mixed, incl. Vitamin B6 biosynthetic process, and Pyridoxal phosphate biosynthetic protein PdxA
pdxH, SCB10780.1, pdxA, SCB31411.1, SCB32137.1, pdxJ, SCB39434.1 -> Vitamin B6 biosynthetic process, and Pyridoxal phosphate biosynthetic protein PdxA
SCB08483.1, hpaR, SCB08501.1, SCB08510.1, SCB08521.1, hpaD, SCB08537.1, SCB10598.1, SCB17015.1, SCB18892.1, SCB26153.1, SCB28906.1, SCB31258.1, SCB31264.1, SCB31269.1, SCB31274.1, SCB31384.1, SCB34590.1, SCB39330.1, SCB40029.1, SCB40033.1, SCB40039.1, SCB40044.1, SCB40049.1, SCB40054.1, SCB41087.1, SCB41765.1, SCB41777.1, hmgA, SCB41782.1, SCB41786.1, SCB41792.1, SCB41796.1, SCB41800.1, SCB41804.1, SCB41807.1, SCB41919.1, SCB44511.1, SCB46102.1, SCB46107.1, SCB46112.1, SCB46121.1, SCB46200.1, SCB46205.1, SCB46776.1, SCB46785.1, SCB49940.1, SCB49469.1, SCB50410.1 -> Mixed, incl. Fumarylacetoacetase-like, C-terminal domain superfamily, and Tautomerase/MIF superfamily
SCB08483.1, hpaR, SCB08501.1, SCB08510.1, SCB08521.1, hpaD, SCB08537.1, SCB10598.1, SCB18892.1, SCB26153.1, SCB28906.1, SCB31384.1, SCB34590.1, SCB39330.1, SCB40029.1, SCB40033.1, SCB40039.1, SCB40044.1, SCB40049.1, SCB40054.1, SCB41919.1, SCB44511.1, SCB46102.1, SCB46107.1, SCB46112.1, SCB46121.1, SCB46200.1, SCB46205.1, SCB46776.1, SCB46785.1, SCB49940.1, SCB49469.1 -> Mixed, incl. Fumarylacetoacetase-like, C-terminal domain superfamily, and Xylene degradation
SCB08483.1, hpaR, SCB08501.1, SCB08510.1, SCB08521.1, hpaD, SCB08537.1, SCB10598.1, SCB18892.1, SCB26153.1, SCB28906.1, SCB31384.1, SCB34590.1, SCB39330.1, SCB40039.1, SCB41919.1, SCB44511.1, SCB46200.1, SCB46205.1, SCB46776.1, SCB46785.1, SCB49940.1, SCB49469.1 -> Mixed, incl. Xylene degradation, and Fumarylacetoacetase-like, C-terminal domain superfamily
SCB08483.1, hpaR, SCB08501.1, SCB08510.1, SCB08521.1, SCB08537.1, SCB10598.1, SCB34590.1, SCB40039.1, SCB41919.1, SCB44511.1, SCB49940.1, SCB49469.1 -> Mixed, incl. Fumarylacetoacetase-like, C-terminal domain superfamily, and 5-carboxymethyl-2-hydroxymuconate isomerase
SCB08483.1, SCB08501.1, SCB08510.1, SCB08521.1, SCB40039.1, SCB49469.1 -> 2-oxo-hepta-4-ene-1,7-dioic acid hydratase, and HpcH/HpaI aldolase/citrate lyase family
hpaD, SCB18892.1, SCB26153.1, SCB28906.1, SCB31384.1 -> Ferrous iron binding, and Glyoxalase I, conserved site
SCB40029.1, SCB40033.1, SCB40044.1, SCB40049.1, SCB40054.1 -> Mixed, incl. Lignin metabolic process, and Flavin reductase like domain
SCB17015.1, SCB41087.1, SCB41765.1, SCB41777.1, hmgA, SCB41782.1, SCB41786.1, SCB41792.1, SCB41796.1, SCB41800.1, SCB41804.1, SCB41807.1, SCB50410.1 -> Mixed, incl. Tyrosine catabolic process, and Diol biosynthetic process
SCB41782.1, SCB41786.1, SCB41792.1, SCB41796.1, SCB41800.1, SCB41804.1, SCB41807.1 -> Mixed, incl. HI0933-like protein, and Menaquinone metabolic process
SCB17015.1, SCB41087.1, SCB41765.1, SCB41777.1, hmgA -> Tyrosine catabolic process, and Diol biosynthetic process
SCB06882.1, SCB06887.1, SCB08048.1, SCB08957.1, SCB09328.1, SCB09333.1, SCB21518.1, SCB21712.1, SCB21719.1, SCB21727.1, SCB21507.1, SCB21511.1, SCB27362.1, SCB28798.1, SCB29033.1, SCB29039.1, SCB29047.1, SCB29053.1, SCB29060.1, SCB29067.1, SCB29076.1, SCB41081.1, SCB45927.1, SCB51600.1, SCB52140.1 -> Mixed, incl. Amidohydrolase, and Organic phosphonate biosynthetic process
SCB06882.1, SCB06887.1, SCB08957.1, SCB09328.1, SCB09333.1, SCB21712.1, SCB21719.1, SCB21727.1, SCB28798.1, SCB45927.1, SCB51600.1 -> Mixed, incl. Organic phosphonate biosynthetic process, and 2-amino-3-carboxymuconate-6-semialdehyde decarboxylase
SCB08957.1, SCB21712.1, SCB21719.1, SCB21727.1, SCB28798.1, SCB45927.1 -> Mixed, incl. 2-amino-3-carboxymuconate-6-semialdehyde decarboxylase, and Rieske-like [2Fe-2S] domain
SCB06882.1, SCB06887.1, SCB09328.1, SCB09333.1, SCB51600.1 -> Organic phosphonate biosynthetic process, and Pyruvate biosynthetic process
SCB08048.1, SCB27362.1, SCB29033.1, SCB29039.1, SCB29047.1, SCB29053.1, SCB29060.1, SCB29067.1, SCB29076.1, SCB52140.1 -> Mixed, incl. Lignin metabolic process, and Domain of unknown function (DUF1932)
SCB29047.1, SCB29053.1, SCB29060.1, SCB29067.1, SCB29076.1 -> Mixed, incl. Domain of unknown function (DUF1932), and PsrA, tetracyclin repressor-like, C-terminal domain
SCB24366.1, SCB24373.1, SCB29577.1, SCB29584.1, SCB29590.1, SCB29598.1, SCB31188.1 -> Mixed, incl. D-serine dehydratase-like domain, and ABC transporter C-terminal domain
SCB15514.1, SCB17359.1, SCB17479.1, SCB22276.1, SCB22286.1, SCB22293.1, SCB22318.1, SCB24180.1, SCB37039.1, SCB37053.1, SCB40299.1, SCB40627.1, SCB43166.1, SCB43181.1, SCB43192.1, SCB43196.1, SCB43213.1, SCB43218.1, SCB43227.1, fcl, SCB43246.1, SCB43251.1, gmd, SCB43265.1, SCB43342.1, SCB43350.1, SCB43374.1, SCB43378.1, SCB43383.1, SCB45550.1, SCB45555.1, SCB46240.1, SCB46249.1, SCB46259.1, SCB46271.1, SCB46276.1, SCB46280.1, SCB46340.1, SCB46344.1, SCB46351.1, SCB46355.1, SCB46359.1, SCB46363.1, SCB46366.1, SCB47183.1, SCB47279.1, SCB47284.1, SCB47411.1, SCB50541.1, SCB50576.1, cpsB, SCB50360.1, SCB50373.1, SCB50377.1, SCB50402.1, gmd-2, fcl-2 -> Mixed, incl. O-Antigen nucleotide sugar biosynthesis, and Lipopolysaccharide biosynthesis
SCB15514.1, SCB17359.1, SCB17479.1, SCB22276.1, SCB22286.1, SCB22293.1, SCB22318.1, SCB24180.1, SCB37039.1, SCB37053.1, SCB40299.1, SCB40627.1, SCB43166.1, SCB43181.1, SCB43192.1, SCB43196.1, SCB43213.1, SCB43218.1, SCB43227.1, fcl, SCB43246.1, SCB43251.1, gmd, SCB43265.1, SCB43342.1, SCB43350.1, SCB43374.1, SCB43378.1, SCB43383.1, SCB45550.1, SCB45555.1, SCB46240.1, SCB46249.1, SCB46259.1, SCB46271.1, SCB46276.1, SCB46280.1, SCB46340.1, SCB46344.1, SCB46351.1, SCB47183.1, SCB47411.1, SCB50541.1, SCB50576.1, cpsB, SCB50360.1, SCB50373.1, SCB50377.1, SCB50402.1, gmd-2, fcl-2 -> Mixed, incl. O-Antigen nucleotide sugar biosynthesis, and Lipopolysaccharide biosynthesis
SCB17359.1, SCB17479.1, SCB22276.1, SCB22286.1, SCB22293.1, SCB22318.1, SCB37039.1, SCB37053.1, SCB40299.1, SCB43166.1, SCB43181.1, SCB43192.1, SCB43196.1, SCB43213.1, SCB43218.1, SCB43227.1, SCB43265.1, SCB43342.1, SCB43350.1, SCB46240.1, SCB46249.1, SCB46259.1, SCB46340.1, SCB46344.1, SCB46351.1, cpsB, SCB50377.1 -> Mixed, incl. Chain length determinant protein, and CoA-binding domain
SCB17359.1, SCB22276.1, SCB22286.1, SCB22293.1, SCB37039.1, SCB37053.1, SCB43166.1, SCB43181.1, SCB43227.1, SCB43265.1, SCB43342.1, SCB43350.1, SCB46240.1, SCB46249.1, SCB46259.1, cpsB, SCB50377.1 -> Mixed, incl. Chain length determinant protein, and CoA-binding domain
SCB17359.1, SCB22293.1, SCB37039.1, SCB37053.1, SCB43166.1, SCB43181.1, SCB43265.1, SCB43342.1, SCB43350.1, SCB46249.1, cpsB, SCB50377.1 -> Mixed, incl. Chain length determinant protein, and Bacterial sugar transferase
SCB17359.1, SCB22293.1, SCB37039.1, SCB37053.1, SCB43166.1, SCB43181.1 -> Chain length determinant protein, and Polysaccharide biosynthesis/export protein
